# Mitophagy - animal - Ceratina calcarata (carpenter bee)
KEGG pathway ccal04137
Organism: Ceratina calcarata (carpenter bee) (Eukaryotes > Animals > Insects > Hymenoptera)
The steps and any description are KEGG's general ones. This genome's genes are matched to them by orthology.
Class: Cellular Processes > Transport and catabolism

Interactions and regulation (reference wiring, genes placed by orthology):
  108623657 [AMFR] activates the complex of RpL40 group (RpL40, RpS27A, Ubi-p63E, 108623232 [UBB_C]) + Marf group (Marf, Miro, Tom70, 108632824 [FKBP8]) by ubiquitination.
  Smurf activates the complex of RpL40 group + Marf group by ubiquitination.
  108622041 [MARCH5] activates the complex of RpL40 group + Marf group by ubiquitination.
  The complex of Pink1 + 108622361 [TOM40]/108623709 [TOM40] + Tom70 + Tom20 + Tom7 activates 108624525 [SIAH1], ari-1 and Atg6.
  The complex of Pink1 + 108622361 [TOM40]/108623709 [TOM40] + Tom70 + Tom20 + Tom7 activates park by phosphorylation.
  ari-1 activates the complex of RpL40 group + Marf group by ubiquitination.
  108624525 [SIAH1] activates the complex of RpL40 group + Marf group by ubiquitination.
  park activates the complex of RpL40 group + Marf group by ubiquitination.
  park inhibits Marf.
  Marf binds Opa1.
  Pink1 activates 108623265 [BCL2L1] by phosphorylation.
  108623265 [BCL2L1] inhibits 108630274 [PGAM5]/108630275 [PGAM5].
  108630274 [PGAM5]/108630275 [PGAM5] inhibits 108626088 [FUNDC1] by dephosphorylation.
  108626088 [FUNDC1] binds Atg8a/108625185 [MAP1LC].
  HUWE1 activates the complex of RpL40 group + Marf group by ubiquitination.
  Mul1 activates the complex of RpL40 group + Marf group by ubiquitination.
  IKKepsilon activates ref(2)P by phosphorylation.
  ref(2)P binds Atg8a/108625185 [MAP1LC].
  108632904 [USP8] activates park.
  Usp30 inhibits Marf group.
  Marf group binds ref(2)P.
  CkIIalpha/CkIIbeta inhibits 108626088 [FUNDC1] by phosphorylation.
  Src64B/108627077 [SRC] inhibits 108626088 [FUNDC1] by phosphorylation.
  BNIP3 binds Atg8a/108625185 [MAP1LC].
  108632453 [EIF2AK3] activates eIF2alpha by phosphorylation.
  eIF2alpha activates crc.
  crc induces expression of park.
  Ras85D/Ras64B/108633060 [MRAS] indirectly activates sima.
  sima induces expression of BNIP3.
  bsk activates Jra by phosphorylation.
  108632824 [FKBP8] binds Atg8a/108625185 [MAP1LC].
  Mul1 binds Atg8a/108625185 [MAP1LC].
  108623288 [SAM50] binds Atg8a/108625185 [MAP1LC].
  Phb2 binds Atg8a/108625185 [MAP1LC].
  108627806 [MTX]/108630665 [MTX] binds Atg8a/108625185 [MAP1LC].
  Rabex-5 activates Rab5.
  The complex of Mon1 + Ccz1 activates Rab7.
  park indirectly activates Mitf.
  Fis1 activates Tbc1d15-17.
  Tbc1d15-17 activates Rab7.

Genes:
  Pink1 (108625716): serine/threonine-protein kinase PINK1, mitochondrial [K05688; EC 2.7.11.1]
  Tom7 (108627757): mitochondrial import receptor subunit TOM7 homolog [K17771]
  108622361: mitochondrial import receptor subunit TOM40 homolog 1-like isoform X2 [K11518]
  108623709: mitochondrial import receptor subunit TOM40 homolog 1-like [K11518]
  Tom20 (108624512): mitochondrial import receptor subunit TOM20 homolog [K17770]
  Tom70 (108622310): mitochondrial import receptor subunit TOM70 [K17768]
  park (108627940): E3 ubiquitin-protein ligase parkin [K04556; EC 2.3.2.31]
  108622041: E3 ubiquitin-protein ligase MARCH5-like isoform X1 [K10660; EC 2.3.2.27]
  Smurf (108631280): E3 ubiquitin-protein ligase SMURF1 isoform X1 [K04678; EC 2.3.2.26]
  108623657: E3 ubiquitin-protein ligase AMFR-like [K10636; EC 2.3.2.36]
  Mul1 (108628582): mitochondrial E3 ubiquitin protein ligase 1 [K15688; EC 2.3.2.27]
  HUWE1 (108631603): E3 ubiquitin-protein ligase HUWE1 isoform X3 [K10592; EC 2.3.2.26]
  108624525: E3 ubiquitin-protein ligase SIAH1-like [K04506; EC 2.3.2.27]
  ari-1 (108623267): potential E3 ubiquitin-protein ligase ariadne-1 [K11968; EC 2.3.2.31]
  Marf (108625121): transmembrane GTPase Marf isoform X1 [K06030; EC 3.6.5.-]
  Miro (108623104): mitochondrial Rho GTPase isoform X1 [K07870; EC 3.6.5.-]
  RpL40 (108624180): ubiquitin-60S ribosomal protein L40 [K02927]
  RpS27A (108626976): ubiquitin-40S ribosomal protein S27a [K02977]
  Ubi-p63E (108623231): polyubiquitin [K08770]
  108623232: LOW QUALITY PROTEIN: polyubiquitin-like [K08770]
  ref(2)P (108627565): sequestosome-1 [K14381]
  IKKepsilon (108629605): serine/threonine-protein kinase TBK1 [K05410; EC 2.7.11.10]
  Atg8a (108622225): gamma-aminobutyric acid receptor-associated protein [K08341]
  108625185: uncharacterized protein LOC108625185 [K10435]
  Atg6 (108624796): beclin-1-like protein isoform X1 [K08334]
  108632904: ubiquitin carboxyl-terminal hydrolase 8-like isoform X1 [K11839; EC 3.4.19.12]
  Usp30 (108622799): ubiquitin carboxyl-terminal hydrolase 30 homolog [K11851; EC 3.4.19.12]
  108623265: uncharacterized protein LOC108623265 [K04570]
  108630274: serine/threonine-protein phosphatase PGAM5, mitochondrial-like [K15637; EC 3.1.3.16]
  108630275: serine/threonine-protein phosphatase Pgam5, mitochondrial-like [K15637; EC 3.1.3.16]
  CkIIalpha (108629354): casein kinase II subunit alpha isoform X1 [K03097; EC 2.7.11.1]
  CkIIbeta (108625346): casein kinase II subunit beta isoform X1 [K03115]
  Src64B (108626432): tyrosine-protein kinase Src64B-like isoform X1 [K05704; EC 2.7.10.2]
  108627077: tyrosine-protein kinase Src64B-like [K05704; EC 2.7.10.2]
  108626088: FUN14 domain-containing protein 2 isoform X4 [K17986]
  BNIP3 (108630838): BCL2/adenovirus E1B 19 kDa protein-interacting protein 3 [K15464]
  108632824: peptidyl-prolyl cis-trans isomerase FKBP8 isoform X1 [K09574; EC 5.2.1.8]
  108623288: sorting and assembly machinery component 50 homolog [K07277]
  Phb2 (108627905): prohibitin-2 [K17081]
  108627806: metaxin-2-like isoform X2 [K17776]
  108630665: metaxin-1 [K17776]
  108632453: eukaryotic translation initiation factor 2-alpha kinase [K08860; EC 2.7.11.1]
  eIF2alpha (108623405): eukaryotic translation initiation factor 2 subunit 1 [K03237]
  crc (108622952): activating transcription factor of chaperone isoform X1 [K04374]
  bsk (108628152): stress-activated protein kinase JNK [K04440; EC 2.7.11.24]
  Jra (108627361): transcription factor AP-1 [K04448]
  Ras85D (108623074): ras-like protein 1 [K07827]
  108633060: ras-related protein M-Ras-like [K07831]
  Ras64B (108632024): ras-like protein 2 [K07830]
  sima (108624629): hypoxia-inducible factor 1-alpha isoform X2 [K08268]
  foxo (108630793): forkhead box protein O isoform X2 [K09408]
  Mitf (108624471): microphthalmia-associated transcription factor isoform X1 [K09455]
  Rabex-5 (108628523): rab5 GDP/GTP exchange factor [K20131]
  Rab5 (108627970): ras-related protein Rab-5C [K07888]
  Mon1 (108627478): vacuolar fusion protein MON1 homolog [K20195]
  Ccz1 (108630233): vacuolar fusion protein CCZ1 homolog [K27045]
  Rab7 (108626100): ras-related protein rab7 [K07897; EC 3.6.5.2]
  Tbc1d15-17 (108624373): TBC1 domain family member 15-like isoform X1 [K20168]
  Fis1 (108632703): mitochondrial fission 1 protein isoform X2 [K17969]
  Atg9 (108630187): autophagy-related protein 9A isoform X1 [K17907]
  Opa1 (108623573): dynamin-like 120 kDa protein, mitochondrial isoform X1 [K17079; EC 3.6.5.5]
  TER94 (108631590): transitional endoplasmic reticulum ATPase TER94 isoform X2 [K13525]
